Organism: Sulfitobacter noctilucicola. Proteins placed by automatic annotation (unreviewed entries).

Sub-pathway: L-histidine from 5-phospho-alpha-D-ribose 1-diphosphate
Step 1 of 9: ATP phosphoribosyltransferase (EC 2.4.2.17). Genes: GGR93_002636 (A0A7W6Q4P0)
  1-(5-phospho-beta-D-ribosyl)-ATP + diphosphate = 5-phospho-alpha-D-ribose 1-diphosphate + ATP [RHEA:18473]
Step 2 of 9: phosphoribosyl-ATP diphosphatase (EC 3.6.1.31). Genes: hisE (GGR93_003186, A0A7W6MAB2)
  1-(5-phospho-beta-D-ribosyl)-ATP + H2O = 1-(5-phospho-beta-D-ribosyl)-5'-AMP + diphosphate + H(+) [RHEA:22828]
Step 3 of 9: phosphoribosyl-AMP cyclohydrolase (EC 3.5.4.19); phosphoribosyl-ATP diphosphatase (EC 3.6.1.31). Genes: hisI (GGR93_001457, A0A7W6M777)
  1-(5-phospho-beta-D-ribosyl)-5'-AMP + H2O = 1-(5-phospho-beta-D-ribosyl)-5-[(5-phospho-beta-D-ribosylamino)methylideneamino]imidazole-4-carboxamide [RHEA:20049]
  1-(5-phospho-beta-D-ribosyl)-ATP + H2O = 1-(5-phospho-beta-D-ribosyl)-5'-AMP + diphosphate + H(+) [RHEA:22828]
Step 4 of 9: 1-(5-phosphoribosyl)-5-[(5-phosphoribosylamino)methylideneamino]imidazole-4-carboxamide isomerase (EC 5.3.1.16). Genes: hisA (GGR93_003188, A0A7W6MAC1)
  1-(5-phospho-beta-D-ribosyl)-5-[(5-phospho-beta-D-ribosylamino)methylideneamino]imidazole-4-carboxamide = 5-[(5-phospho-1-deoxy-D-ribulos-1-ylimino)methylamino]-1-(5-phospho-beta-D-ribosyl)imidazole-4-carboxamide [RHEA:15469]
Step 5 of 9: imidazole glycerol-phosphate synthase (EC 4.3.2.10). Genes: hisF (GGR93_003187, A0A7W6MAJ2)
  5-[(5-phospho-1-deoxy-D-ribulos-1-ylimino)methylamino]-1-(5-phospho-beta-D-ribosyl)imidazole-4-carboxamide + L-glutamine = D-erythro-1-(imidazol-4-yl)glycerol 3-phosphate + 5-amino-1-(5-phospho-beta-D-ribosyl)imidazole-4-carboxamide + L-glutamate + H(+) [RHEA:24793]
Step 5 of 9: imidazole glycerol-phosphate synthase (EC 4.3.2.10); glutaminase (EC 3.5.1.2). Genes: hisH (GGR93_003192, A0A7W6MAE7)
  5-[(5-phospho-1-deoxy-D-ribulos-1-ylimino)methylamino]-1-(5-phospho-beta-D-ribosyl)imidazole-4-carboxamide + L-glutamine = D-erythro-1-(imidazol-4-yl)glycerol 3-phosphate + 5-amino-1-(5-phospho-beta-D-ribosyl)imidazole-4-carboxamide + L-glutamate + H(+) [RHEA:24793]
  L-glutamine + H2O = L-glutamate + NH4(+) [RHEA:15889]
Step 6 of 9: imidazoleglycerol-phosphate dehydratase (EC 4.2.1.19). Genes: hisB (GGR93_003193, A0A7W6Q4K7)
  D-erythro-1-(imidazol-4-yl)glycerol 3-phosphate = 3-(imidazol-4-yl)-2-oxopropyl phosphate + H2O [RHEA:11040]
Step 7 of 9: histidinol-phosphate transaminase (EC 2.6.1.9). Genes: hisC (GGR93_001169, A0A7W6Q3B8)
  L-histidinol phosphate + 2-oxoglutarate = 3-(imidazol-4-yl)-2-oxopropyl phosphate + L-glutamate [RHEA:23744]
Step 8 of 9: histidinol-phosphatase (EC 3.1.3.15). Genes: GGR93_002287 (A0A7W6M8P7)
  L-histidinol phosphate + H2O = L-histidinol + phosphate [RHEA:14465]
Step 9 of 9: histidinol dehydrogenase (EC 1.1.1.23). Genes: hisD (GGR93_002863, A0A7W6Q6R5)
  L-histidinol + 2 NAD(+) + H2O = L-histidine + 2 NADH + 3 H(+) [RHEA:20641]

Pathway: L-histidine biosynthesis (amino-acid biosynthesis) in Sulfitobacter noctilucicola.
